16bestgem Chordaria linearis: dTMP de novo biosynthesis (mitochondrial)
Organism: Chordaria linearis
3 reactions and 12 genes.

- a 7,8-dihydrofolate + NADPH + H+ => a tetrahydrofolate + NADP+ in the cytosol. 5,6,7,8-Tetrahydrofolate:NADP+ oxidoreductase, encoded by (C_linearis_contig15_3281_1) or (C_linearis_contig9_16633_1) or (C_linearis_contig3_7753_1) or (C_linearis_contig30_8093_1) or (C_linearis_contig35_8938_1).
- L-serine + a tetrahydrofolate <=> glycine + a 5,10-methylenetetrahydrofolate + H2O in the cytosol. 5,10-Methylenetetrahydrofolate:glycine hydroxymethyltransferase, encoded by (C_linearis_contig1_303_1) or (C_linearis_contig53_12327_1) or (C_linearis_contig20_5085_1).
- a 5,10-methylenetetrahydrofolate + dUMP => a 7,8-dihydrofolate + dTMP in the cytosol. 5,10-Methylenetetrahydrofolate:dUMP C-methyltransferase, encoded by (C_linearis_contig16_3704_1) or (C_linearis_contig3_7753_1) or (C_linearis_contig15_3281_1) or (C_linearis_contig10_651_1) or (C_linearis_contig44_10787_1) or (C_linearis_contig9_16713_1).